Organism: Mizuhopecten yessoensis. Proteins placed by automatic annotation (unreviewed entries).

Sub-pathway: acetoacetyl-CoA from succinyl-CoA
Step 1 of 1: 3-oxoacid CoA-transferase (EC 2.8.3.5). Genes: KP79_PYT09100 (A0A210Q562)
  a 3-oxo acid + succinyl-CoA = a 3-oxoacyl-CoA + succinate [RHEA:24564]

Pathway: succinyl-CoA degradation (ketone metabolism) in Mizuhopecten yessoensis.
